Organism: Gluconobacter aidae. Proteins placed by automatic annotation (unreviewed entries).

Sub-pathway: AMP from IMP
Step 1 of 2: adenylosuccinate synthase (EC 6.3.4.4). Genes: purA (GFJ39_10130, A0A7X1SSG1)
  IMP + L-aspartate + GTP = N(6)-(1,2-dicarboxyethyl)-AMP + GDP + phosphate + 2 H(+) [RHEA:15753]
Step 2 of 2: adenylosuccinate lyase (EC 4.3.2.2). Genes: GFJ39_06355 (A0A7X1VNM9)
  N(6)-(1,2-dicarboxyethyl)-AMP = fumarate + AMP [RHEA:16853]
  (2S)-2-[5-amino-1-(5-phospho-beta-D-ribosyl)imidazole-4-carboxamido]succinate = 5-amino-1-(5-phospho-beta-D-ribosyl)imidazole-4-carboxamide + fumarate [RHEA:23920]

Pathway: AMP biosynthesis via de novo pathway (purine metabolism) in Gluconobacter aidae.
